L-tryptophan biosynthesis in Tepidibacillus decaturensis

Class: Amino-acid biosynthesis. Proteins placed by automatic annotation (unreviewed entries).

Sub-pathway: L-tryptophan from chorismate
Step 2 of 5: anthranilate phosphoribosyltransferase (EC 2.4.2.18). Genes: trpD (U473_08240, A0A135L4Z4)
  N-(5-phospho-beta-D-ribosyl)anthranilate + diphosphate = 5-phospho-alpha-D-ribose 1-diphosphate + anthranilate [RHEA:11768]
Step 3 of 5: phosphoribosylanthranilate isomerase (EC 5.3.1.24). Genes: trpF (U473_08230, A0A135L525)
  N-(5-phospho-beta-D-ribosyl)anthranilate = 1-(2-carboxyphenylamino)-1-deoxy-D-ribulose 5-phosphate [RHEA:21540]
Step 4 of 5: indole-3-glycerol-phosphate synthase (EC 4.1.1.48). Genes: trpC (U473_08235, A0A135L4R7)
  1-(2-carboxyphenylamino)-1-deoxy-D-ribulose 5-phosphate + H(+) = (1S,2R)-1-C-(indol-3-yl)glycerol 3-phosphate + CO2 + H2O [RHEA:23476]
Step 5 of 5: tryptophan synthase (EC 4.2.1.20). Genes: trpA (U473_08220, A0A135L4Q9), trpB (U473_08225, A0A135L4V9)
  (1S,2R)-1-C-(indol-3-yl)glycerol 3-phosphate + L-serine = D-glyceraldehyde 3-phosphate + L-tryptophan + H2O [RHEA:10532]
